A KEGG organism pathway
Organism: Yoonia rhodophyticola (Prokaryotes > Bacteria > Alphaproteobacteria > Yoonia)
The steps and any description are KEGG's general ones. This genome's genes are matched to them by orthology.
Only part of this genome's gene assignments is listed here.

[Reactions]
- UDP-N-acetyl-alpha-D-glucosamine => UDP-3-O-(3-hydroxytetradecanoyl)-N-acetylglucosamine. (3R)-3-Hydroxytetradecanoyl-[acyl-carrier protein] + UDP-N-acetyl-alpha-D-glucosamine <=> Acyl-carrier protein + UDP-3-O-(3-hydroxytetradecanoyl)-N-acetylglucosamine (R04567, EC 2.3.1.129). Catalysed by UDP-N-acetylglucosamine acyltransferase: lpxA (AABB31_15870).
- UDP-3-O-(3-hydroxytetradecanoyl)-N-acetylglucosamine => UDP-3-O-(3-hydroxytetradecanoyl)-D-glucosamine. UDP-3-O-(3-hydroxytetradecanoyl)-N-acetylglucosamine + H2O <=> UDP-3-O-(3-hydroxytetradecanoyl)-D-glucosamine + Acetate (R04587, EC 3.5.1.108). Catalysed by UDP-3-O-[3-hydroxymyristoyl] N-acetylglucosamine deacetylase: lpxC (AABB31_18050).
- UDP-2,3-bis(3-hydroxytetradecanoyl)glucosamine + Lipid X => Lipid A disaccharide. UDP-2,3-bis(3-hydroxytetradecanoyl)glucosamine + Lipid X <=> UDP + Lipid A disaccharide (R04606, EC 2.4.1.182). Catalysed by lipid-A-disaccharide synthase: lpxB (AABB31_15860).
- Lipid A disaccharide => 2,3,2'3'-Tetrakis(3-hydroxytetradecanoyl)-D-glucosaminyl-1,6-beta-D-glucosamine 1,4'-bisphosphate. ATP + Lipid A disaccharide <=> ADP + 2,3,2'3'-Tetrakis(3-hydroxytetradecanoyl)-D-glucosaminyl-1,6-beta-D-glucosamine 1,4'-bisphosphate (R04657, EC 2.7.1.130). Catalysed by tetraacyldisaccharide 4'-kinase: lpxK (AABB31_04180).

The pathway described above: Lipopolysaccharide biosynthesis - Yoonia rhodophyticola
KEGG pathway yrh00540
Class: Metabolism > Glycan biosynthesis and metabolism
